Pentose phosphate pathway in Methanocaldococcus lauensis

Class: Carbohydrate degradation. Proteins placed by automatic annotation (unreviewed entries).

Sub-pathway: D-ribose 5-phosphate from D-ribulose 5-phosphate (non-oxidative stage)
Step 1 of 1: ribose-5-phosphate isomerase (EC 5.3.1.6). Genes: rpiA (MLAUSG7_0810, A0A8D6SVP8)
  aldehydo-D-ribose 5-phosphate = D-ribulose 5-phosphate [RHEA:14657]

Sub-pathway: D-glyceraldehyde 3-phosphate and beta-D-fructose 6-phosphate from D-ribose 5-phosphate and D-xylulose 5-phosphate (non-oxidative stage)
Step 2 of 3: transaldolase (EC 2.2.1.2). Genes: tal (MLAUSG7_0166, A0A8D6PWS0)
  D-sedoheptulose 7-phosphate + D-glyceraldehyde 3-phosphate = D-erythrose 4-phosphate + beta-D-fructose 6-phosphate [RHEA:17053]
